1,6-anhydro-N-acetylmuramate degradation in Acinetobacter baumannii AB0057

Class: Amino-sugar metabolism. Proteins placed by automatic annotation (unreviewed entries).

Member: anhydro-N-acetylmuramic acid kinase (EC 2.7.1.170). Genes: anmK (AB57_0002, A0A7U4DF60)
  1,6-anhydro-N-acetyl-beta-muramate + ATP + H2O = N-acetyl-D-muramate 6-phosphate + ADP + H(+) [RHEA:24952]
